Organism: Neobacillus mesonae. Proteins placed by automatic annotation (unreviewed entries).

Sub-pathway: XMP from xanthine
Step 1 of 1: xanthine phosphoribosyltransferase (EC 2.4.2.22). Genes: xpt (CHR53_12735, A0A3Q9QV24)
  XMP + diphosphate = xanthine + 5-phospho-alpha-D-ribose 1-diphosphate [RHEA:10800]

Pathway: XMP biosynthesis via salvage pathway (purine metabolism) in Neobacillus mesonae.
